Organism: Vibrio gigantis. Proteins placed by automatic annotation (unreviewed entries).

Sub-pathway: GMP from guanine
Step 1 of 1: hypoxanthine phosphoribosyltransferase (EC 2.4.2.8); xanthine phosphoribosyltransferase (EC 2.4.2.22). Genes: tet(34) (F4W18_12375, A0A5M9NYD6)
  IMP + diphosphate = hypoxanthine + 5-phospho-alpha-D-ribose 1-diphosphate [RHEA:17973]
  GMP + diphosphate = guanine + 5-phospho-alpha-D-ribose 1-diphosphate [RHEA:25424]
  XMP + diphosphate = xanthine + 5-phospho-alpha-D-ribose 1-diphosphate [RHEA:10800]

Not placed at a step:
Member: inosine kinase (EC 2.7.1.73). Genes: gsk (F4W18_17590, A0A5M9NHT3), gsk (F4W18_05450, A0A5M9P348)
  inosine + ATP = IMP + ADP + H(+) [RHEA:21140]
  guanosine + ATP = GMP + ADP + H(+) [RHEA:27710]

Pathway: GMP biosynthesis via salvage pathway (purine metabolism) in Vibrio gigantis.
